# Arginine biosynthesis - Shewanella litorisediminis
KEGG pathway slit00220
Organism: Shewanella litorisediminis (Prokaryotes > Bacteria > other Gammaproteobacteria > Shewanella)
The steps and any description are KEGG's general ones. This genome's genes are matched to them by orthology.
Class: Metabolism > Amino acid metabolism

Ornithine biosynthesis, glutamate => ornithine (module M00028, complete in this genome)
1. L-Glutamate => N-Acetyl-L-glutamate. Acetyl-CoA + L-Glutamate <=> CoA + N-Acetyl-L-glutamate (R00259, EC 2.3.1.1). Catalysed by amino-acid N-acetyltransferase: argA (JQC75_01550).
2. N-Acetyl-L-glutamate => N-Acetyl-L-glutamate 5-phosphate. ATP + N-Acetyl-L-glutamate <=> ADP + N-Acetyl-L-glutamate 5-phosphate (R02649, EC 2.7.2.8). Catalysed by acetylglutamate kinase: argB (JQC75_01285).
3. N-Acetyl-L-glutamate 5-phosphate => N-Acetyl-L-glutamate 5-semialdehyde. N-Acetyl-L-glutamate 5-semialdehyde + Orthophosphate + NADP+ <=> N-Acetyl-L-glutamate 5-phosphate + NADPH + H+ (R03443, EC 1.2.1.38). Catalysed by N-acetyl-gamma-glutamyl-phosphate reductase: argC (JQC75_01280).
4. N-Acetyl-L-glutamate 5-semialdehyde => N-Acetylornithine. N-Acetylornithine + 2-Oxoglutarate <=> N-Acetyl-L-glutamate 5-semialdehyde + L-Glutamate (R02283, EC 2.6.1.11). Catalysed by acetylornithine/N-succinyldiaminopimelate aminotransferase: JQC75_08095, JQC75_15460.
5. N-Acetylornithine => L-Ornithine. N-Acetylornithine + H2O <=> Acetate + L-Ornithine (R00669, EC 3.5.1.16). Catalysed by acetylornithine deacetylase: argE (JQC75_01275).

Arginine biosynthesis, ornithine => arginine (module M00844, complete in this genome)
1. Carbamoyl phosphate + L-Ornithine => L-Citrulline. Carbamoyl phosphate + L-Ornithine <=> Orthophosphate + L-Citrulline (R01398, EC 2.1.3.3). Catalysed by ornithine carbamoyltransferase: JQC75_01290.
2. L-Citrulline + L-Aspartate => N-(L-Arginino)succinate. ATP + L-Citrulline + L-Aspartate <=> AMP + Diphosphate + N-(L-Arginino)succinate (R01954, EC 6.3.4.5). Catalysed by argininosuccinate synthase: JQC75_01295.
3. N-(L-Arginino)succinate => L-Arginine + Fumarate. N-(L-Arginino)succinate <=> Fumarate + L-Arginine (R01086, EC 4.3.2.1). Catalysed by argininosuccinate lyase: argH (JQC75_01300).

Ornithine-ammonia cycle (module M00978, partly present)
1. Ammonia => L-Glutamine. ATP + L-Glutamate + Ammonia <=> ADP + Orthophosphate + L-Glutamine (R00253, EC 6.3.1.2). Catalysed by glutamine synthetase: JQC75_05760, JQC75_13785, glnA (JQC75_17570).
2. L-Glutamine => Carbamoyl phosphate. 2 ATP + L-Glutamine + HCO3- + H2O <=> 2 ADP + Orthophosphate + L-Glutamate + Carbamoyl phosphate (R00575, EC 6.3.5.5). Catalysed by carbamoyl-phosphate synthase large subunit: carB (JQC75_12985); carbamoyl-phosphate synthase small subunit: carA (JQC75_12990).
3. Carbamoyl phosphate => L-Citrulline. Reaction R01398 (JQC75_01290), as in step 1 of module M00844.
4. L-Citrulline => N-(L-Arginino)succinate. Reaction R01954 (JQC75_01295), as in step 2 of module M00844.
5. N-(L-Arginino)succinate => L-Arginine. Reaction R01086 (argH), as in step 3 of module M00844.
6. L-Arginine => CO2 + Ammonia. Reaction R13308. No gene is listed for this step.

Further reactions
- N-Acetyl-L-citrulline => L-Citrulline. N-Acetyl-L-citrulline + H2O <=> Acetate + L-Citrulline (R09107, EC 3.5.1.16). Catalysed by acetylornithine deacetylase: argE.
- L-Glutamate <=> Ammonia. L-Glutamate + NAD+ + H2O <=> 2-Oxoglutarate + Ammonia + NADH + H+ (R00243, EC 1.4.1.2). Catalysed by glutamate dehydrogenase: JQC75_07870.
- L-Glutamine => Ammonia. L-Glutamine + H2O <=> L-Glutamate + Ammonia (R00256, EC 3.5.1.2, 6.3.5.5). Catalysed by glutaminase: glsB (JQC75_12900); carbamoyl-phosphate synthase large subunit: carB; carbamoyl-phosphate synthase small subunit: carA.
- 2-Oxoglutarate => L-Glutamate. L-Alanine + 2-Oxoglutarate <=> Pyruvate + L-Glutamate (R00258, EC 2.6.1.2). Catalysed by alanine-synthesizing transaminase: JQC75_08470.
- 2-Oxoglutarate => L-Glutamate. L-Aspartate + 2-Oxoglutarate <=> Oxaloacetate + L-Glutamate (R00355, EC 2.6.1.1). Catalysed by aspartate aminotransferase: JQC75_08640.

Modules complete in this genome
- Ornithine biosynthesis, glutamate => ornithine (M00028)
- Arginine biosynthesis, ornithine => arginine (M00844)
